Pyruvate oxidation in Pirellula staleyi DSM 6068

Genome GCF_000025185.1 (Planctomycetota); 6 of 10 orthologous groups present.

- AceF, Pyruvate/2-oxoglutarate dehydrogenase complex, dihydrolipoamide acyltransferase (E2) component (COG0508; EC 2.3.1.12): PSTA_RS02310 (WP_012909424.1, 82 aa), PSTA_RS19200 (WP_012912811.1, 469 aa)
  N(6)-[(R)-dihydrolipoyl]-L-lysyl-[protein] + acetyl-CoA = N(6)-[(R)-S(8)-acetyldihydrolipoyl]-L-lysyl-[protein] + CoA
- PorA, Pyruvate:ferredoxin oxidoreductase or related 2-oxoacid:ferredoxin oxidoreductase, alpha subunit (COG0674; EC 1.2.7.1): PSTA_RS03970 (WP_044180966.1, 647 aa)
  2 oxidized [2Fe-2S]-[ferredoxin] + pyruvate + CoA = 2 reduced [2Fe-2S]-[ferredoxin] + acetyl-CoA + CO2 + H(+)
- PorB, Pyruvate:ferredoxin oxidoreductase or related 2-oxoacid:ferredoxin oxidoreductase, beta subunit (COG1013; EC 1.2.7.1): PSTA_RS03975 (WP_012909756.1, 338 aa)
  2 oxidized [2Fe-2S]-[ferredoxin] + pyruvate + CoA = 2 reduced [2Fe-2S]-[ferredoxin] + acetyl-CoA + CO2 + H(+)
- PorG, Pyruvate:ferredoxin oxidoreductase or related 2-oxoacid:ferredoxin oxidoreductase, gamma subunit (COG1014; EC 1.2.7.1): PSTA_RS03970 (WP_044180966.1, 647 aa)
  2 oxidized [2Fe-2S]-[ferredoxin] + pyruvate + CoA = 2 reduced [2Fe-2S]-[ferredoxin] + acetyl-CoA + CO2 + H(+)
- AceE, Pyruvate dehydrogenase complex, dehydrogenase (E1) component (COG2609; EC 1.2.4.1): PSTA_RS19195 (WP_012912810.1, 905 aa)
  N(6)-[(R)-lipoyl]-L-lysyl-[protein] + pyruvate + H(+) = N(6)-[(R)-S(8)-acetyldihydrolipoyl]-L-lysyl-[protein] + CO2
- PDC1, TPP-dependent 2-oxoacid decarboxylase, includes indolepyruvate decarboxylase (COG3961; EC 4.1.1.1): PSTA_RS10645 (WP_012911104.1, 565 aa)
  a 2-oxocarboxylate + H(+) = an aldehyde + CO2
Not found in this genome: AcoB (COG0022), AcoA (COG1071), PorD (COG1144), PflD (COG1882)
